Organism: Artemisia annua. Proteins placed by automatic annotation (unreviewed entries).

Member: 24-methylenesterol C-methyltransferase (EC 2.1.1.143). Genes: CTI12_AA186720 (A0A2U1P6G4)
  24-methylidenelophenol + S-adenosyl-L-methionine = (Z)-24-ethylidenelophenol + S-adenosyl-L-homocysteine + H(+) [RHEA:21044]
Other members. Genes: CTI12_AA098670 (A0A2U1PY95)

Pathway: sterol biosynthesis (steroid biosynthesis) in Artemisia annua.
